Fatty acid biosynthesis in Gynuella sunshinyii YC6258

Class: Lipid metabolism. Proteins placed by automatic annotation (unreviewed entries).

Member: enoyl-[acyl-carrier-protein] reductase (NADH) (EC 1.3.1.9); trans-2-enoyl-CoA reductase (NAD(+)) (EC 1.3.1.44). Genes: fabV (YC6258_03357, A0A0C5VPQ2)
  a 2,3-saturated acyl-[ACP] + NAD(+) = a (2E)-enoyl-[ACP] + NADH + H(+) [RHEA:10240]
  a 2,3-saturated acyl-CoA + NAD(+) = a (2E)-enoyl-CoA + NADH + H(+) [RHEA:18177]
Member: 3-hydroxyacyl-[acyl-carrier-protein] dehydratase (EC 4.2.1.59); trans-2-decenoyl-[acyl-carrier-protein] isomerase (EC 5.3.3.14). Genes: fabA (YC6258_02619, A0A0C5VJ14)
  a (3R)-hydroxyacyl-[ACP] = a (2E)-enoyl-[ACP] + H2O [RHEA:13097]
  (3R)-hydroxydecanoyl-[ACP] = (2E)-decenoyl-[ACP] + H2O [RHEA:41860]
  (2E)-decenoyl-[ACP] = (3Z)-decenoyl-[ACP] [RHEA:23568]
Member: 3-oxoacyl-[acyl-carrier-protein] reductase (EC 1.1.1.100). Genes: YC6258_03284 (A0A0C5V7D3), YC6258_05033 (A0A0C5VCK3)
  a (3R)-hydroxyacyl-[ACP] + NADP(+) = a 3-oxoacyl-[ACP] + NADPH + H(+) [RHEA:17397]
Member: 3-hydroxyacyl-CoA dehydrogenase (EC 1.1.1.35). Genes: YC6258_03066 (A0A0C5VK82), YC6258_03062 (A0A0C5VNW6)
  a (3S)-3-hydroxyacyl-CoA + NAD(+) = a 3-oxoacyl-CoA + NADH + H(+) [RHEA:22432]
Member: beta-ketoacyl-[acyl-carrier-protein] synthase I (EC 2.3.1.41). Genes: YC6258_00335 (A0A0C5UYL1), YC6258_02618 (A0A0C5VK54)
  a fatty acyl-[ACP] + malonyl-[ACP] + H(+) = a 3-oxoacyl-[ACP] + holo-[ACP] + CO2 [RHEA:22836]
  (3Z)-decenoyl-[ACP] + malonyl-[ACP] + H(+) = 3-oxo-(5Z)-dodecenoyl-[ACP] + holo-[ACP] + CO2 [RHEA:54940]
Member: beta-ketoacyl-[acyl-carrier-protein] synthase I (EC 2.3.1.41); beta-ketoacyl-[acyl-carrier-protein] synthase II (EC 2.3.1.179). Genes: YC6258_03286 (A0A0C5VKX0)
  a fatty acyl-[ACP] + malonyl-[ACP] + H(+) = a 3-oxoacyl-[ACP] + holo-[ACP] + CO2 [RHEA:22836]
  (9Z)-hexadecenoyl-[ACP] + malonyl-[ACP] + H(+) = 3-oxo-(11Z)-octadecenoyl-[ACP] + holo-[ACP] + CO2 [RHEA:55040]
Other members. Genes: YC6258_03639 (A0A0C5V8G6), YC6258_03739 (A0A0C5V8V4), YC6258_05440 (A0A0C5VDR7), YC6258_02369 (A0A0C5VIB3), YC6258_03065 (A0A0C5VLC0), YC6258_03641 (A0A0C5VLS9), YC6258_03671 (A0A0C5VLW5), acpP (YC6258_03285, A0A0C5VLZ7), YC6258_03640 (A0A0C5VMZ5), YC6258_03670 (A0A0C5VN28), YC6258_03740 (A0A0C5VNB2), YC6258_04625 (A0A0C5VPW1), YC6258_03642 (A0A0C5VQJ2), YC6258_03672 (A0A0C5VQN4), YC6258_03063 (A0A0C5VXD9), YC6258_03638 (A0A0C5VZ22), YC6258_03738 (A0A0C5VZE5)
